Downstream signaling of activated FGFR4

Organism: Rattus norvegicus
Source: Reactome R-RNO-5654716

Inferred computationally, by protein orthology, from the curated human pathway; names of forms and residue numbers follow that pathway's proteins.

Parent pathway: Signaling by FGFR4
Child pathways:
- FRS-mediated FGFR4 signaling
- SHC-mediated cascade:FGFR4
- Phospholipase C-mediated cascade; FGFR4
- PI-3K cascade:FGFR4

PMID: 15863038, 8752212, 15863030, 10377388

Members (sub-pathways included) (27): Fgf1, Fgf16, Fgf17, Fgf18, Fgf19, Fgf2, Fgf20, Fgf23, Fgf4, Fgf6, Fgf8, Fgf9, Fgfr4, Frs2, Frs3, Gab1, Grb2, Hras, Klb, Kras, Nras, Pik3ca, Pik3r1, Plcg1, Ptpn11, Shc1, Sos1